# Phenazine biosynthesis - Planococcus halotolerans
KEGG pathway play00405
Organism: Planococcus halotolerans (Prokaryotes > Bacteria > Bacilli > Planococcus)
Projected from a reference pathway through KEGG orthologs, so not all of it need apply to this organism.
Only part of this genome's gene assignments is listed here.
Class: Metabolism > Biosynthesis of other secondary metabolites

## Reactions
  (5S,6S)-6-Amino-5-hydroxycyclohexa-1,3-diene-1-carboxylate <=> (1R,6S)-6-Amino-5-oxocyclohex-2-ene-1-carboxylate (R09707, EC 5.3.3.17). Catalysed by trans-2,3-dihydro-3-hydroxyanthranilate isomerase: DNR44_013670.
  Chorismate => Anthranilate. Chorismate + L-Glutamine <=> Anthranilate + Pyruvate + L-Glutamate (R00986, EC 4.1.3.27). Catalysed by anthranilate synthase component I: trpE (DNR44_004705); anthranilate synthase component II: DNR44_004700.
